L-methionine degradation I (to L-homocysteine)

Organism: Humulus lupulus
Source: HopCyc enzyme list, placed on PMN pathways by enzyme name (computationally predicted pathway/genome database)

Reactions in order:
1. ATP + L-methionine + H2O => S-adenosyl-L-methionine + phosphate + diphosphate (EC 2.5.1.6; S-ADENMETSYN-RXN)
   enzyme: methionine adenosyltransferase, encoded by 000228F.G40, 000702F.G11, 000364F.G29, 000185F.G19, 004097F.G14, 006713F.G2
2. S-adenosyl-L-methionine + a demethylated methyl acceptor => S-adenosyl-L-homocysteine + a methylated methyl acceptor + H+ (EC 2.1.1; RXN-7605)
   no enzyme is linked to this step in the database
3. S-adenosyl-L-homocysteine + H2O => L-homocysteine + adenosine (EC 3.3.1.1; ADENOSYLHOMOCYSTEINASE-RXN)
   enzyme: adenosylhomocysteinase, encoded by 000746F.G41

Genes (7): 000228F.G40, 000702F.G11, 000364F.G29, 000185F.G19, 004097F.G14, 006713F.G2, 000746F.G41

Identifier: METHIONINE-DEG1-PWY
Pathway class: L-methionine Degradation
Evidence in the reference record: computational

Summary (from the reference record of this pathway):
In the degradation pathway shown here, L-methionine is first metabolized toS-adenosyl-L-methionine (SAM), a compound that mediates most biological methylations. In the second reaction, the S-methyl group is transferred to other acceptors in a transmethylation step. The product, S-adenosyl-L-homocysteine, is then hydrolyzed to L-homocysteine and adenosine. L-homocysteine is a branch point. In rats and humans approximately half of the homocysteine formed is remethylated back to methionine via two salvage pathways, one involving methionine synthase (EC 2.1.1.13), and the other involving betaine-homocysteine S-methyltransferase (EC 2.1.1.5) (see methionine salvage II (mammalia)). The remainder of the homocysteine is degraded further. The first step is the condensation with serine to form L-cystathionine. cystathionine γ-lyase catalyzes cleavage of the C-γ-S bond of L-cystathionine, yielding L-cysteine, 2-oxobutanoate and ammonia in a transsulfuration reaction (see cysteine biosynthesis/homocysteine degradation) [PMID 3309559, 15539209].
